# beta-Lactam resistance - Aspergillus flavus
KEGG pathway afv01501
Organism: Aspergillus flavus (Eukaryotes > Fungi > Ascomycetes > Eurotiomycetes)
Projected from a reference pathway through KEGG orthologs, so not all of it need apply to this organism.
Class: Human Diseases > Drug resistance: antimicrobial

## Genes
  AFLA_000944: hypothetical protein [K01207; EC 3.2.1.52]
  AFLA_013504: hypothetical protein [K01207; EC 3.2.1.52]
